A KEGG organism pathway
Organism: Pullulanibacillus sp. KACC 23026 (Prokaryotes > Bacteria > Bacilli > Pullulanibacillus)
Genes are placed on KEGG's reference pathway by orthology. The organism may not use every step.

Reaction sequence 1:
Step 1: 5-(2-Hydroxyethyl)-4-methylthiazole => 4-Methyl-5-(2-phosphooxyethyl)thiazole. ATP + 5-(2-Hydroxyethyl)-4-methylthiazole <=> ADP + 4-Methyl-5-(2-phosphooxyethyl)thiazole (R04448, EC 2.7.1.50). Catalysed by hydroxyethylthiazole kinase: thiM (PU629_09855).
Step 2: New starting compound: 4-Amino-5-hydroxymethyl-2-methylpyrimidine => 4-Amino-2-methyl-5-(phosphooxymethyl)pyrimidine. ATP + 4-Amino-5-hydroxymethyl-2-methylpyrimidine <=> ADP + 4-Amino-2-methyl-5-(phosphooxymethyl)pyrimidine (R03471, EC 2.7.1.49). Catalysed by hydroxymethylpyrimidine/phosphomethylpyrimidine kinase: thiD (PU629_09860).
Step 3: 4-Amino-2-methyl-5-(phosphooxymethyl)pyrimidine => 4-Amino-5-hydroxymethyl-2-methylpyrimidine diphosphate. ATP + 4-Amino-2-methyl-5-(phosphooxymethyl)pyrimidine <=> ADP + 4-Amino-5-hydroxymethyl-2-methylpyrimidine diphosphate (R04509, EC 2.7.4.7). Catalysed by hydroxymethylpyrimidine/phosphomethylpyrimidine kinase: thiD.
Step 4: 4-Amino-5-hydroxymethyl-2-methylpyrimidine diphosphate + 4-Methyl-5-(2-phosphooxyethyl)thiazole => Thiamin monophosphate. 4-Amino-5-hydroxymethyl-2-methylpyrimidine diphosphate + 4-Methyl-5-(2-phosphooxyethyl)thiazole <=> Diphosphate + Thiamin monophosphate (R03223, EC 2.5.1.3). Catalysed by thiamine-phosphate pyrophosphorylase: thiE (PU629_09865).

Reaction sequence 2 (genes listed for only part of it):
Step 1: Sulfur-carrier protein => Adenylyl-[sulfur-carrier protein]. Sulfur-carrier protein + ATP <=> Adenylyl-[sulfur-carrier protein] + Diphosphate (R07459, EC 2.7.7.73). Catalysed by sulfur carrier protein ThiS adenylyltransferase: PU629_02910, PU629_11725.
Step 2: Adenylyl-[sulfur-carrier protein] => Thiocarboxy-[sulfur-carrier protein]. [Enzyme]-S-sulfanylcysteine + Adenylyl-[sulfur-carrier protein] + Reduced acceptor <=> AMP + Thiocarboxy-[sulfur-carrier protein] + [Enzyme]-cysteine + Acceptor (R07461, EC 2.8.1.4). Catalysed by tRNA uracil 4-sulfurtransferase: thiI (PU629_05790).
Step 3: New starting compound: Glycine => Iminoglycine. Glycine + Oxygen <=> Iminoglycine + Hydrogen peroxide (R07463, EC 1.4.3.19). Catalysed by glycine oxidase: thiO (PU629_02895).
Step 4: 1-Deoxy-D-xylulose 5-phosphate + Iminoglycine + Thiocarboxy-[sulfur-carrier protein] => 2-[(2R,5Z)-2-Carboxy-4-methylthiazol-5(2H)-ylidene]ethyl phosphate. 1-Deoxy-D-xylulose 5-phosphate + Iminoglycine + Thiocarboxy-[sulfur-carrier protein] <=> 2-[(2R,5Z)-2-Carboxy-4-methylthiazol-5(2H)-ylidene]ethyl phosphate + Sulfur-carrier protein + 2 H2O (R10247, EC 2.8.1.10). Catalysed by thiazole synthase: PU629_02905.
Step 5: 2-[(2R,5Z)-2-Carboxy-4-methylthiazol-5(2H)-ylidene]ethyl phosphate <=> 2-(2-Carboxy-4-methylthiazol-5-yl)ethyl phosphate (R09977, EC 5.3.99.10). Catalysed by thiazole tautomerase (transcriptional regulator TenI): PU629_02890.
Step 6: New starting compound: Aminoimidazole ribotide => 4-Amino-2-methyl-5-(phosphooxymethyl)pyrimidine. Aminoimidazole ribotide + S-Adenosyl-L-methionine <=> 4-Amino-2-methyl-5-(phosphooxymethyl)pyrimidine + 5'-Deoxyadenosine + L-Methionine + Formate + CO (R03472, EC 4.1.99.17). Catalysed by phosphomethylpyrimidine synthase: thiC (PU629_18770).
Step 7: 4-Amino-2-methyl-5-(phosphooxymethyl)pyrimidine => 4-Amino-5-hydroxymethyl-2-methylpyrimidine diphosphate. Reaction R04509 (thiD), as in step 3 of reaction sequence 1.
Step 8: 4-Amino-5-hydroxymethyl-2-methylpyrimidine diphosphate + 2-(2-Carboxy-4-methylthiazol-5-yl)ethyl phosphate => Thiamin monophosphate. 4-Amino-5-hydroxymethyl-2-methylpyrimidine diphosphate + 2-(2-Carboxy-4-methylthiazol-5-yl)ethyl phosphate <=> Thiamin monophosphate + Diphosphate + CO2 (R10712, EC 2.5.1.3). Catalysed by thiamine-phosphate pyrophosphorylase: thiE.
Step 9: Thiamin monophosphate => Thiamin diphosphate. Reaction R00617. No gene is listed for this step.

Further reactions:
Thiamin monophosphate => Thiamine. Thiamin monophosphate + H2O <=> Thiamine + Orthophosphate (R02135, EC 3.1.3.100). Catalysed by ribosome biogenesis GTPase / thiamine phosphate phosphatase: rsgA (PU629_01265), rsgA (PU629_15920).
Thiamine => Thiamin diphosphate. ATP + Thiamine <=> AMP + Thiamin diphosphate (R00619, EC 2.7.6.2). Catalysed by thiamine pyrophosphokinase: PU629_15910.
Thiamin diphosphate => Thiamin monophosphate. Thiamin diphosphate + H2O <=> Thiamin monophosphate + Orthophosphate (R00615, EC 3.6.1.-). Catalysed by ribosome biogenesis GTPase / thiamine phosphate phosphatase: rsgA.
Thiamin diphosphate => Thiamin triphosphate. Thiamin diphosphate + ADP <=> Thiamin triphosphate + AMP (R11319, EC 2.7.4.3). Catalysed by adenylate kinase: PU629_21660.
D-Glyceraldehyde 3-phosphate + Pyruvate => 1-Deoxy-D-xylulose 5-phosphate. Pyruvate + D-Glyceraldehyde 3-phosphate <=> 1-Deoxy-D-xylulose 5-phosphate + CO2 (R05636, EC 2.2.1.7). Catalysed by 1-deoxy-D-xylulose-5-phosphate synthase: dxs (PU629_08170).
[Enzyme]-cysteine + L-Cysteine => [Enzyme]-S-sulfanylcysteine. [Enzyme]-cysteine + L-Cysteine <=> [Enzyme]-S-sulfanylcysteine + L-Alanine (R07460, EC 2.8.1.7). Catalysed by cysteine desulfurase: PU629_05785, PU629_06900, PU629_19935.

This pathway is Thiamine metabolism - Pullulanibacillus sp. KACC 23026.
KEGG pathway puk00730
Class: Metabolism > Metabolism of cofactors and vitamins

Modules complete in this genome:
Thiamine salvage pathway, HMP/HET => TMP (M00899)
